Organism: Klebsiella michiganensis KCTC 1686. Proteins placed by automatic annotation (unreviewed entries).

Sub-pathway: glutathione from L-cysteine and L-glutamate
Step 1 of 2: glutamate--cysteine ligase (EC 6.3.2.2). Genes: gshA (KOX_00505, A0A0H3H040)
  L-cysteine + L-glutamate + ATP = gamma-L-glutamyl-L-cysteine + ADP + phosphate + H(+) [RHEA:13285]
Step 2 of 2: glutathione synthase (EC 6.3.2.3). Genes: gshB (KOX_02675, A0A0H3GYE6)
  gamma-L-glutamyl-L-cysteine + glycine + ATP = glutathione + ADP + phosphate + H(+) [RHEA:13557]

Pathway: glutathione biosynthesis (sulfur metabolism) in Klebsiella michiganensis KCTC 1686.
